Organism: Oryza rufipogon
Source: PlantRegMap (part 4 of 8)
Method: promoter scan with the factor's binding motif, no further support

Genes with the motif in their promoter, continued:
ORUFI04G01310 ORUFI04G01390 ORUFI04G01430 ORUFI04G01470 ORUFI04G01490 ORUFI04G01550 ORUFI04G01560 ORUFI04G01590 ORUFI04G01600 ORUFI04G01620 ORUFI04G01630 ORUFI04G01660 ORUFI04G01680 ORUFI04G01700 ORUFI04G01710 ORUFI04G01720 ORUFI04G01740 ORUFI04G01750 ORUFI04G01760 ORUFI04G01770 ORUFI04G01850 ORUFI04G01880 ORUFI04G01900 ORUFI04G01970 ORUFI04G01980
ORUFI04G02000 ORUFI04G02020 ORUFI04G02100 ORUFI04G02130 ORUFI04G02220 ORUFI04G02230 ORUFI04G02290 ORUFI04G02300 ORUFI04G02410 ORUFI04G02460 ORUFI04G02470 ORUFI04G02490 ORUFI04G02540 ORUFI04G02550 ORUFI04G02580 ORUFI04G02610 ORUFI04G02670 ORUFI04G02710 ORUFI04G02800 ORUFI04G02820 ORUFI04G02850 ORUFI04G02860 ORUFI04G02880 ORUFI04G02890 ORUFI04G02920
ORUFI04G02930 ORUFI04G02960 ORUFI04G02970 ORUFI04G03020 ORUFI04G03040 ORUFI04G03070 ORUFI04G03140 ORUFI04G03170 ORUFI04G03200 ORUFI04G03230 ORUFI04G03260 ORUFI04G03290 ORUFI04G03310 ORUFI04G03320 ORUFI04G03350 ORUFI04G03390 ORUFI04G03400 ORUFI04G03410 ORUFI04G03430 ORUFI04G03440 ORUFI04G03460 ORUFI04G03500 ORUFI04G03600 ORUFI04G03610 ORUFI04G03630
ORUFI04G03660 ORUFI04G03670 ORUFI04G03720 ORUFI04G03780 ORUFI04G03790 ORUFI04G03800 ORUFI04G03860 ORUFI04G03870 ORUFI04G03920 ORUFI04G03960 ORUFI04G03970 ORUFI04G03980 ORUFI04G04010 ORUFI04G04020 ORUFI04G04030 ORUFI04G04070 ORUFI04G04090 ORUFI04G04130 ORUFI04G04140 ORUFI04G04160 ORUFI04G04170 ORUFI04G04230 ORUFI04G04310 ORUFI04G04330 ORUFI04G04340
ORUFI04G04360 ORUFI04G04370 ORUFI04G04390 ORUFI04G04440 ORUFI04G04450 ORUFI04G04480 ORUFI04G04490 ORUFI04G04500 ORUFI04G04550 ORUFI04G04560 ORUFI04G04570 ORUFI04G04580 ORUFI04G04600 ORUFI04G04640 ORUFI04G04690 ORUFI04G04720 ORUFI04G04730 ORUFI04G04790 ORUFI04G04810 ORUFI04G04820 ORUFI04G04860 ORUFI04G04890 ORUFI04G04910 ORUFI04G04940 ORUFI04G04950
ORUFI04G04960 ORUFI04G05000 ORUFI04G05010 ORUFI04G05060 ORUFI04G05090 ORUFI04G05120 ORUFI04G05240 ORUFI04G05260 ORUFI04G05270 ORUFI04G05320 ORUFI04G05330 ORUFI04G05380 ORUFI04G05400 ORUFI04G05410 ORUFI04G05420 ORUFI04G05460 ORUFI04G05480 ORUFI04G05490 ORUFI04G05510 ORUFI04G05530 ORUFI04G05570 ORUFI04G05630 ORUFI04G05660 ORUFI04G05670 ORUFI04G05680
ORUFI04G05720 ORUFI04G05740 ORUFI04G05750 ORUFI04G05760 ORUFI04G05770 ORUFI04G05780 ORUFI04G05800 ORUFI04G05810 ORUFI04G05890 ORUFI04G05900 ORUFI04G05930 ORUFI04G05940 ORUFI04G05950 ORUFI04G05960 ORUFI04G05970 ORUFI04G05990 ORUFI04G06000 ORUFI04G06100 ORUFI04G06110 ORUFI04G06120 ORUFI04G06130 ORUFI04G06140 ORUFI04G06150 ORUFI04G06160 ORUFI04G06170
ORUFI04G06220 ORUFI04G06240 ORUFI04G06270 ORUFI04G06310 ORUFI04G06340 ORUFI04G06360 ORUFI04G06380 ORUFI04G06410 ORUFI04G06480 ORUFI04G06510 ORUFI04G06540 ORUFI04G06560 ORUFI04G06620 ORUFI04G06630 ORUFI04G06650 ORUFI04G06660 ORUFI04G06670 ORUFI04G06680 ORUFI04G06690 ORUFI04G06700 ORUFI04G06710 ORUFI04G06740 ORUFI04G06780 ORUFI04G06790 ORUFI04G06830
ORUFI04G06840 ORUFI04G06880 ORUFI04G06890 ORUFI04G06920 ORUFI04G06960 ORUFI04G06970 ORUFI04G06990 ORUFI04G07030 ORUFI04G07040 ORUFI04G07050 ORUFI04G07070 ORUFI04G07080 ORUFI04G07130 ORUFI04G07140 ORUFI04G07160 ORUFI04G07200 ORUFI04G07210 ORUFI04G07220 ORUFI04G07230 ORUFI04G07260 ORUFI04G07310 ORUFI04G07330 ORUFI04G07370 ORUFI04G07390 ORUFI04G07400
ORUFI04G07450 ORUFI04G07460 ORUFI04G07470 ORUFI04G07480 ORUFI04G07490 ORUFI04G07520 ORUFI04G07550 ORUFI04G07560 ORUFI04G07580 ORUFI04G07600 ORUFI04G07630 ORUFI04G07690 ORUFI04G07700 ORUFI04G07730 ORUFI04G07740 ORUFI04G07820 ORUFI04G07880 ORUFI04G07890 ORUFI04G07900 ORUFI04G07920 ORUFI04G07990 ORUFI04G08010 ORUFI04G08020 ORUFI04G08030 ORUFI04G08070
ORUFI04G08080 ORUFI04G08090 ORUFI04G08110 ORUFI04G08120 ORUFI04G08130 ORUFI04G08140 ORUFI04G08150 ORUFI04G08160 ORUFI04G08190 ORUFI04G08200 ORUFI04G08220 ORUFI04G08230 ORUFI04G08240 ORUFI04G08290 ORUFI04G08300 ORUFI04G08340 ORUFI04G08350 ORUFI04G08370 ORUFI04G08380 ORUFI04G08410 ORUFI04G08430 ORUFI04G08440 ORUFI04G08470 ORUFI04G08500 ORUFI04G08510
ORUFI04G08520 ORUFI04G08580 ORUFI04G08600 ORUFI04G08640 ORUFI04G08660 ORUFI04G08680 ORUFI04G08690 ORUFI04G08720 ORUFI04G08740 ORUFI04G08770 ORUFI04G08830 ORUFI04G08870 ORUFI04G08880 ORUFI04G08900 ORUFI04G08910 ORUFI04G08940 ORUFI04G08970 ORUFI04G08980 ORUFI04G08990 ORUFI04G09000 ORUFI04G09060 ORUFI04G09120 ORUFI04G09150 ORUFI04G09170 ORUFI04G09190
ORUFI04G09230 ORUFI04G09260 ORUFI04G09290 ORUFI04G09310 ORUFI04G09320 ORUFI04G09330 ORUFI04G09380 ORUFI04G09390 ORUFI04G09400 ORUFI04G09410 ORUFI04G09420 ORUFI04G09430 ORUFI04G09440 ORUFI04G09450 ORUFI04G09510 ORUFI04G09530 ORUFI04G09540 ORUFI04G09570 ORUFI04G09580 ORUFI04G09590 ORUFI04G09600 ORUFI04G09660 ORUFI04G09670 ORUFI04G09690 ORUFI04G09730
ORUFI04G09740 ORUFI04G09750 ORUFI04G09760 ORUFI04G09770 ORUFI04G09780 ORUFI04G09790 ORUFI04G09800 ORUFI04G09830 ORUFI04G09900 ORUFI04G09910 ORUFI04G09940 ORUFI04G09950 ORUFI04G09960 ORUFI04G09970 ORUFI04G09980 ORUFI04G09990 ORUFI04G10010 ORUFI04G10040 ORUFI04G10060 ORUFI04G10070 ORUFI04G10110 ORUFI04G10140 ORUFI04G10190 ORUFI04G10270 ORUFI04G10310
ORUFI04G10330 ORUFI04G10480 ORUFI04G10510 ORUFI04G10540 ORUFI04G10560 ORUFI04G10570 ORUFI04G10580 ORUFI04G10650 ORUFI04G10690 ORUFI04G10720 ORUFI04G10730 ORUFI04G10750 ORUFI04G10770 ORUFI04G10780 ORUFI04G10810 ORUFI04G10830 ORUFI04G10940 ORUFI04G10950 ORUFI04G11020 ORUFI04G11030 ORUFI04G11100 ORUFI04G11120 ORUFI04G11130 ORUFI04G11140 ORUFI04G11180
ORUFI04G11190 ORUFI04G11200 ORUFI04G11250 ORUFI04G11260 ORUFI04G11300 ORUFI04G11330 ORUFI04G11350 ORUFI04G11360 ORUFI04G11380 ORUFI04G11430 ORUFI04G11440 ORUFI04G11460 ORUFI04G11490 ORUFI04G11520 ORUFI04G11540 ORUFI04G11580 ORUFI04G11600 ORUFI04G11620 ORUFI04G11630 ORUFI04G11680 ORUFI04G11710 ORUFI04G11730 ORUFI04G11740 ORUFI04G11800 ORUFI04G11840
ORUFI04G11850 ORUFI04G11870 ORUFI04G11900 ORUFI04G11910 ORUFI04G11940 ORUFI04G11950 ORUFI04G11960 ORUFI04G11980 ORUFI04G11990 ORUFI04G12010 ORUFI04G12030 ORUFI04G12050 ORUFI04G12100 ORUFI04G12150 ORUFI04G12190 ORUFI04G12200 ORUFI04G12210 ORUFI04G12280 ORUFI04G12310 ORUFI04G12370 ORUFI04G12410 ORUFI04G12440 ORUFI04G12450 ORUFI04G12470 ORUFI04G12490
ORUFI04G12530 ORUFI04G12560 ORUFI04G12620 ORUFI04G12630 ORUFI04G12680 ORUFI04G12690 ORUFI04G12710 ORUFI04G12720 ORUFI04G12730 ORUFI04G12740 ORUFI04G12750 ORUFI04G12790 ORUFI04G12840 ORUFI04G12860 ORUFI04G12880 ORUFI04G12890 ORUFI04G12920 ORUFI04G12930 ORUFI04G12960 ORUFI04G12990 ORUFI04G13010 ORUFI04G13030 ORUFI04G13070 ORUFI04G13110 ORUFI04G13150
ORUFI04G13160 ORUFI04G13180 ORUFI04G13190 ORUFI04G13220 ORUFI04G13250 ORUFI04G13300 ORUFI04G13310 ORUFI04G13340 ORUFI04G13350 ORUFI04G13360 ORUFI04G13380 ORUFI04G13390 ORUFI04G13400 ORUFI04G13420 ORUFI04G13490 ORUFI04G13500 ORUFI04G13520 ORUFI04G13530 ORUFI04G13540 ORUFI04G13560 ORUFI04G13570 ORUFI04G13640 ORUFI04G13650 ORUFI04G13660 ORUFI04G13670
ORUFI04G13710 ORUFI04G13730 ORUFI04G13750 ORUFI04G13770 ORUFI04G13780 ORUFI04G13790 ORUFI04G13800 ORUFI04G13890 ORUFI04G13920 ORUFI04G13950 ORUFI04G13960 ORUFI04G13990 ORUFI04G14000 ORUFI04G14010 ORUFI04G14030 ORUFI04G14050 ORUFI04G14070 ORUFI04G14110 ORUFI04G14120 ORUFI04G14130 ORUFI04G14150 ORUFI04G14170 ORUFI04G14220 ORUFI04G14230 ORUFI04G14250
ORUFI04G14260 ORUFI04G14280 ORUFI04G14320 ORUFI04G14340 ORUFI04G14350 ORUFI04G14360 ORUFI04G14370 ORUFI04G14380 ORUFI04G14390 ORUFI04G14400 ORUFI04G14410 ORUFI04G14420 ORUFI04G14430 ORUFI04G14480 ORUFI04G14490 ORUFI04G14500 ORUFI04G14520 ORUFI04G14540 ORUFI04G14550 ORUFI04G14570 ORUFI04G14580 ORUFI04G14610 ORUFI04G14620 ORUFI04G14630 ORUFI04G14640
ORUFI04G14650 ORUFI04G14660 ORUFI04G14680 ORUFI04G14690 ORUFI04G14750 ORUFI04G14760 ORUFI04G14770 ORUFI04G14780 ORUFI04G14790 ORUFI04G14800 ORUFI04G14850 ORUFI04G14860 ORUFI04G14870 ORUFI04G14880 ORUFI04G14890 ORUFI04G14910 ORUFI04G14930 ORUFI04G14940 ORUFI04G14950 ORUFI04G14970 ORUFI04G14980 ORUFI04G15010 ORUFI04G15020 ORUFI04G15030 ORUFI04G15090
ORUFI04G15100 ORUFI04G15110 ORUFI04G15120 ORUFI04G15130 ORUFI04G15140 ORUFI04G15170 ORUFI04G15210 ORUFI04G15230 ORUFI04G15240 ORUFI04G15250 ORUFI04G15270 ORUFI04G15280 ORUFI04G15320 ORUFI04G15350 ORUFI04G15370 ORUFI04G15380 ORUFI04G15390 ORUFI04G15430 ORUFI04G15440 ORUFI04G15450 ORUFI04G15460 ORUFI04G15490 ORUFI04G15560 ORUFI04G15580 ORUFI04G15590
ORUFI04G15600 ORUFI04G15620 ORUFI04G15650 ORUFI04G15660 ORUFI04G15670 ORUFI04G15690 ORUFI04G15730 ORUFI04G15740 ORUFI04G15770 ORUFI04G15790 ORUFI04G15800 ORUFI04G15830 ORUFI04G15840 ORUFI04G15860 ORUFI04G15890 ORUFI04G15900 ORUFI04G15910 ORUFI04G15920 ORUFI04G15930 ORUFI04G15960 ORUFI04G15980 ORUFI04G16040 ORUFI04G16070 ORUFI04G16080 ORUFI04G16090
ORUFI04G16190 ORUFI04G16200 ORUFI04G16210 ORUFI04G16240 ORUFI04G16260 ORUFI04G16300 ORUFI04G16310 ORUFI04G16380 ORUFI04G16460 ORUFI04G16480 ORUFI04G16490 ORUFI04G16500 ORUFI04G16510 ORUFI04G16530 ORUFI04G16540 ORUFI04G16550 ORUFI04G16560 ORUFI04G16620 ORUFI04G16630 ORUFI04G16640 ORUFI04G16730 ORUFI04G16760 ORUFI04G16810 ORUFI04G16820 ORUFI04G16830
ORUFI04G16910 ORUFI04G16920 ORUFI04G16970 ORUFI04G16980 ORUFI04G17010 ORUFI04G17020 ORUFI04G17040 ORUFI04G17090 ORUFI04G17120 ORUFI04G17140 ORUFI04G17150 ORUFI04G17180 ORUFI04G17190 ORUFI04G17210 ORUFI04G17230 ORUFI04G17250 ORUFI04G17320 ORUFI04G17340 ORUFI04G17350 ORUFI04G17360 ORUFI04G17390 ORUFI04G17420 ORUFI04G17460 ORUFI04G17480 ORUFI04G17510
ORUFI04G17520 ORUFI04G17530 ORUFI04G17540 ORUFI04G17550 ORUFI04G17570 ORUFI04G17590 ORUFI04G17600 ORUFI04G17650 ORUFI04G17660 ORUFI04G17670 ORUFI04G17710 ORUFI04G17760 ORUFI04G17770 ORUFI04G17800 ORUFI04G17830 ORUFI04G17840 ORUFI04G17880 ORUFI04G17890 ORUFI04G17900 ORUFI04G17910 ORUFI04G17980 ORUFI04G17990 ORUFI04G18000 ORUFI04G18010 ORUFI04G18060
ORUFI04G18070 ORUFI04G18100 ORUFI04G18160 ORUFI04G18170 ORUFI04G18190 ORUFI04G18200 ORUFI04G18210 ORUFI04G18240 ORUFI04G18250 ORUFI04G18270 ORUFI04G18290 ORUFI04G18300 ORUFI04G18310 ORUFI04G18350 ORUFI04G18380 ORUFI04G18390 ORUFI04G18420 ORUFI04G18430 ORUFI04G18440 ORUFI04G18470 ORUFI04G18490 ORUFI04G18530 ORUFI04G18550 ORUFI04G18570 ORUFI04G18590
ORUFI04G18600 ORUFI04G18620 ORUFI04G18630 ORUFI04G18660 ORUFI04G18690 ORUFI04G18730 ORUFI04G18740 ORUFI04G18790 ORUFI04G18810 ORUFI04G18850 ORUFI04G18860 ORUFI04G18870 ORUFI04G18890 ORUFI04G18900 ORUFI04G18910 ORUFI04G18930 ORUFI04G18960 ORUFI04G18980 ORUFI04G19000 ORUFI04G19030 ORUFI04G19050 ORUFI04G19060 ORUFI04G19070 ORUFI04G19100 ORUFI04G19110
ORUFI04G19140 ORUFI04G19150 ORUFI04G19180 ORUFI04G19250 ORUFI04G19270 ORUFI04G19290 ORUFI04G19300 ORUFI04G19340 ORUFI04G19360 ORUFI04G19370 ORUFI04G19400 ORUFI04G19420 ORUFI04G19460 ORUFI04G19470 ORUFI04G19480 ORUFI04G19490 ORUFI04G19500 ORUFI04G19530 ORUFI04G19540 ORUFI04G19550 ORUFI04G19560 ORUFI04G19580 ORUFI04G19610 ORUFI04G19650 ORUFI04G19660
ORUFI04G19680 ORUFI04G19690 ORUFI04G19710 ORUFI04G19720 ORUFI04G19730 ORUFI04G19740 ORUFI04G19770 ORUFI04G19780 ORUFI04G19790 ORUFI04G19820 ORUFI04G19830 ORUFI04G19840 ORUFI04G19870 ORUFI04G19890 ORUFI04G19900 ORUFI04G19910 ORUFI04G19920 ORUFI04G19940 ORUFI04G19950 ORUFI04G19980 ORUFI04G20010 ORUFI04G20050 ORUFI04G20060 ORUFI04G20070 ORUFI04G20100
ORUFI04G20110 ORUFI04G20120 ORUFI04G20130 ORUFI04G20140 ORUFI04G20180 ORUFI04G20190 ORUFI04G20220 ORUFI04G20230 ORUFI04G20250 ORUFI04G20260 ORUFI04G20290 ORUFI04G20300 ORUFI04G20350 ORUFI04G20360 ORUFI04G20370 ORUFI04G20390 ORUFI04G20430 ORUFI04G20450 ORUFI04G20460 ORUFI04G20480 ORUFI04G20490 ORUFI04G20500 ORUFI04G20560 ORUFI04G20650 ORUFI04G20690
ORUFI04G20700 ORUFI04G20720 ORUFI04G20740 ORUFI04G20810 ORUFI04G20870 ORUFI04G20880 ORUFI04G20930 ORUFI04G20960 ORUFI04G20970 ORUFI04G20980 ORUFI04G20990 ORUFI04G21000 ORUFI04G21030 ORUFI04G21050 ORUFI04G21060 ORUFI04G21090 ORUFI04G21120 ORUFI04G21140 ORUFI04G21160 ORUFI04G21280 ORUFI04G21290 ORUFI04G21330 ORUFI04G21350 ORUFI04G21470 ORUFI04G21500
ORUFI04G21540 ORUFI04G21570 ORUFI04G21580 ORUFI04G21600 ORUFI04G21620 ORUFI04G21650 ORUFI04G21660 ORUFI04G21690 ORUFI04G21700 ORUFI04G21710 ORUFI04G21730 ORUFI04G21760 ORUFI04G21860 ORUFI04G21870 ORUFI04G21880 ORUFI04G21920 ORUFI04G21930 ORUFI04G21940 ORUFI04G21990 ORUFI04G22010 ORUFI04G22020 ORUFI04G22060 ORUFI04G22070 ORUFI04G22080 ORUFI04G22140
ORUFI04G22150 ORUFI04G22180 ORUFI04G22210 ORUFI04G22220 ORUFI04G22230 ORUFI04G22250 ORUFI04G22260 ORUFI04G22300 ORUFI04G22360 ORUFI04G22370 ORUFI04G22400 ORUFI04G22420 ORUFI04G22450 ORUFI04G22460 ORUFI04G22480 ORUFI04G22530 ORUFI04G22540 ORUFI04G22560 ORUFI04G22570 ORUFI04G22590 ORUFI04G22620 ORUFI04G22660 ORUFI04G22690 ORUFI04G22700 ORUFI04G22740
ORUFI04G22750 ORUFI04G22780 ORUFI04G22800 ORUFI04G22860 ORUFI04G22960 ORUFI04G22970 ORUFI04G23060 ORUFI04G23080 ORUFI04G23140 ORUFI04G23190 ORUFI04G23230 ORUFI04G23240 ORUFI04G23270 ORUFI04G23280 ORUFI04G23300 ORUFI04G23310 ORUFI04G23350 ORUFI04G23360 ORUFI04G23370 ORUFI04G23380 ORUFI04G23450 ORUFI04G23460 ORUFI04G23520 ORUFI04G23550 ORUFI04G23560
ORUFI04G23580 ORUFI04G23590 ORUFI04G23600 ORUFI04G23620 ORUFI04G23630 ORUFI04G23640 ORUFI04G23670 ORUFI04G23680 ORUFI04G23700 ORUFI04G23740 ORUFI04G23880 ORUFI04G23910 ORUFI04G23940 ORUFI04G24020 ORUFI04G24030 ORUFI04G24040 ORUFI04G24050 ORUFI04G24090 ORUFI04G24120 ORUFI04G24140 ORUFI04G24160 ORUFI04G24180 ORUFI04G24190 ORUFI04G24210 ORUFI04G24240
ORUFI04G24280 ORUFI04G24300 ORUFI04G24380 ORUFI04G24420 ORUFI04G24430 ORUFI04G24440 ORUFI04G24510 ORUFI04G24560 ORUFI04G24570 ORUFI04G24600 ORUFI04G24610 ORUFI04G24720 ORUFI04G24760 ORUFI04G24790 ORUFI04G24800 ORUFI04G24810 ORUFI04G24830 ORUFI04G24850 ORUFI04G24860 ORUFI04G24880 ORUFI04G24890 ORUFI04G24900 ORUFI04G24950 ORUFI04G24970 ORUFI04G25000
ORUFI04G25050 ORUFI04G25060 ORUFI04G25070 ORUFI04G25080 ORUFI04G25100 ORUFI04G25110 ORUFI04G25130 ORUFI04G25150 ORUFI04G25160 ORUFI04G25280 ORUFI04G25300 ORUFI04G25360 ORUFI04G25390 ORUFI04G25400 ORUFI04G25410 ORUFI04G25430 ORUFI04G25460 ORUFI04G25490 ORUFI04G25510 ORUFI04G25520 ORUFI04G25600 ORUFI04G25610 ORUFI04G25630 ORUFI04G25640 ORUFI04G25670
ORUFI04G25680 ORUFI04G25700 ORUFI04G25720 ORUFI04G25750 ORUFI04G25760 ORUFI04G25790 ORUFI04G25810 ORUFI04G25820 ORUFI04G25870 ORUFI04G25900 ORUFI04G25910 ORUFI04G25920 ORUFI04G25970 ORUFI04G25990 ORUFI04G26030 ORUFI04G26050 ORUFI04G26110 ORUFI04G26130 ORUFI04G26150 ORUFI04G26160 ORUFI04G26190 ORUFI04G26210 ORUFI04G26240 ORUFI04G26270 ORUFI04G26290
ORUFI04G26300 ORUFI04G26310 ORUFI04G26350 ORUFI04G26360 ORUFI04G26370 ORUFI04G26380 ORUFI04G26420 ORUFI04G26440 ORUFI04G26450 ORUFI04G26480 ORUFI04G26510 ORUFI04G26530 ORUFI04G26560 ORUFI04G26580 ORUFI04G26640 ORUFI04G26660 ORUFI04G26670 ORUFI04G26690 ORUFI04G26700 ORUFI04G26740 ORUFI04G26750 ORUFI04G26770 ORUFI04G26820 ORUFI04G26910 ORUFI04G26930
ORUFI04G26940 ORUFI04G26960 ORUFI04G26990 ORUFI04G27010 ORUFI04G27030 ORUFI04G27080 ORUFI04G27100 ORUFI04G27110 ORUFI04G27120 ORUFI04G27140 ORUFI04G27150 ORUFI04G27170 ORUFI04G27240 ORUFI04G27440 ORUFI04G27450 ORUFI04G27460 ORUFI04G27580 ORUFI04G27590 ORUFI04G27610 ORUFI04G27620 ORUFI04G27630 ORUFI04G27650 ORUFI04G27680 ORUFI04G27730 ORUFI04G27750
ORUFI04G27810 ORUFI04G27840 ORUFI04G27860 ORUFI04G27870 ORUFI04G27910 ORUFI04G27990 ORUFI04G28000 ORUFI04G28030 ORUFI04G28040 ORUFI04G28070 ORUFI04G28130 ORUFI04G28160 ORUFI04G28170 ORUFI04G28210 ORUFI04G28220 ORUFI04G28290 ORUFI04G28300 ORUFI04G28310 ORUFI04G28330 ORUFI04G28340 ORUFI04G28360 ORUFI04G28370 ORUFI04G28390 ORUFI04G28410 ORUFI04G28420
ORUFI04G28430 ORUFI04G28450 ORUFI04G28540 ORUFI04G28560 ORUFI04G28570 ORUFI04G28580 ORUFI04G28610 ORUFI04G28660 ORUFI04G28690 ORUFI04G28720 ORUFI04G28750 ORUFI04G28760 ORUFI04G28780 ORUFI04G28830 ORUFI04G28860 ORUFI04G28870 ORUFI04G28910 ORUFI04G28930 ORUFI04G28950 ORUFI04G28990 ORUFI04G29000 ORUFI04G29030 ORUFI04G29040 ORUFI04G29070 ORUFI04G29090
ORUFI04G29150 ORUFI04G29160 ORUFI04G29170 ORUFI04G29180 ORUFI04G29200 ORUFI04G29210 ORUFI04G29220 ORUFI04G29230 ORUFI04G29240 ORUFI04G29260 ORUFI04G29270 ORUFI04G29300 ORUFI04G29320 ORUFI04G29330 ORUFI04G29340 ORUFI04G29360 ORUFI04G29380 ORUFI04G29450 ORUFI04G29460 ORUFI04G29470 ORUFI04G29550 ORUFI04G29650 ORUFI04G29670 ORUFI04G29680 ORUFI04G29690
ORUFI04G29700 ORUFI04G29710 ORUFI04G29740 ORUFI04G29760 ORUFI04G29770 ORUFI04G29780 ORUFI04G29820 ORUFI04G29830 ORUFI04G29850 ORUFI04G29910 ORUFI04G29920 ORUFI04G29930 ORUFI04G29950 ORUFI04G29990 ORUFI04G30020 ORUFI04G30040 ORUFI04G30050 ORUFI04G30060 ORUFI04G30080 ORUFI04G30090 ORUFI04G30110 ORUFI04G30130 ORUFI04G30150 ORUFI04G30170 ORUFI04G30180
ORUFI04G30200 ORUFI04G30220 ORUFI04G30230 ORUFI04G30280 ORUFI04G30320 ORUFI04G30360 ORUFI04G30390 ORUFI04G30440 ORUFI04G30450 ORUFI04G30460 ORUFI04G30490 ORUFI04G30500 ORUFI04G30540 ORUFI04G30550 ORUFI04G30590 ORUFI04G30600 ORUFI04G30640 ORUFI04G30650 ORUFI04G30660 ORUFI04G30670 ORUFI04G30680 ORUFI04G30700 ORUFI04G30720 ORUFI04G30730 ORUFI04G30740
ORUFI04G30750 ORUFI04G30770 ORUFI04G30800 ORUFI04G30810 ORUFI04G30820 ORUFI04G30850 ORUFI04G30870 ORUFI04G30920 ORUFI04G30940 ORUFI04G30950 ORUFI04G30970 ORUFI04G30990 ORUFI04G31000 ORUFI04G31020 ORUFI04G31030 ORUFI04G31040 ORUFI04G31050 ORUFI04G31060 ORUFI04G31070 ORUFI04G31090 ORUFI04G31100 ORUFI04G31130 ORUFI04G31140 ORUFI04G31150 ORUFI04G31170
ORUFI04G31200 ORUFI04G31210 ORUFI04G31220 ORUFI04G31240 ORUFI04G31250 ORUFI04G31280 ORUFI04G31290 ORUFI04G31320 ORUFI04G31340 ORUFI04G31360 ORUFI04G31370 ORUFI04G31390 ORUFI04G31410 ORUFI04G31470 ORUFI04G31480 ORUFI04G31500 ORUFI04G31510 ORUFI04G31540 ORUFI04G31550 ORUFI04G31560 ORUFI04G31570 ORUFI04G31610 ORUFI04G31620 ORUFI04G31650 ORUFI04G31670
ORUFI04G31700 ORUFI04G31720 ORUFI04G31740 ORUFI04G31750 ORUFI04G31770 ORUFI04G31790 ORUFI04G31800 ORUFI04G31860 ORUFI04G31890 ORUFI04G31910 ORUFI04G31920 ORUFI04G31930 ORUFI04G31940 ORUFI04G31950 ORUFI04G31960 ORUFI04G31970 ORUFI04G31990 ORUFI04G32000 ORUFI04G32010 ORUFI04G32020 ORUFI04G32030 ORUFI04G32040 ORUFI04G32050 ORUFI04G32060 ORUFI04G32070
ORUFI04G32080 ORUFI04G32090 ORUFI04G32100 ORUFI04G32110 ORUFI04G32120 ORUFI04G32170 ORUFI04G32220 ORUFI04G32240 ORUFI04G32250 ORUFI04G32300 ORUFI04G32330 ORUFI04G32340 ORUFI04G32360 ORUFI04G32380 ORUFI04G32440 ORUFI04G32470 ORUFI04G32480 ORUFI04G32520 ORUFI04G32560 ORUFI04G32570 ORUFI04G32580 ORUFI04G32600 ORUFI04G32620 ORUFI04G32640 ORUFI04G32670
ORUFI05G00020 ORUFI05G00050 ORUFI05G00070 ORUFI05G00080 ORUFI05G00120 ORUFI05G00150 ORUFI05G00170 ORUFI05G00210 ORUFI05G00250 ORUFI05G00280 ORUFI05G00330 ORUFI05G00350 ORUFI05G00360 ORUFI05G00370 ORUFI05G00390 ORUFI05G00430 ORUFI05G00440 ORUFI05G00450 ORUFI05G00510 ORUFI05G00590 ORUFI05G00610 ORUFI05G00630 ORUFI05G00640 ORUFI05G00650 ORUFI05G00660
ORUFI05G00670 ORUFI05G00680 ORUFI05G00690 ORUFI05G00700 ORUFI05G00750 ORUFI05G00780 ORUFI05G00800 ORUFI05G00810 ORUFI05G00830 ORUFI05G00850 ORUFI05G00870 ORUFI05G00880 ORUFI05G00920 ORUFI05G00930 ORUFI05G00940 ORUFI05G00960 ORUFI05G00980 ORUFI05G01010 ORUFI05G01020 ORUFI05G01080 ORUFI05G01090 ORUFI05G01110 ORUFI05G01130 ORUFI05G01140 ORUFI05G01170
ORUFI05G01200 ORUFI05G01210 ORUFI05G01220 ORUFI05G01230 ORUFI05G01260 ORUFI05G01270 ORUFI05G01280 ORUFI05G01290 ORUFI05G01340 ORUFI05G01350 ORUFI05G01360 ORUFI05G01390 ORUFI05G01400 ORUFI05G01410 ORUFI05G01460 ORUFI05G01470 ORUFI05G01480 ORUFI05G01500 ORUFI05G01520 ORUFI05G01540 ORUFI05G01580 ORUFI05G01600 ORUFI05G01610 ORUFI05G01620 ORUFI05G01650
ORUFI05G01660 ORUFI05G01670 ORUFI05G01690 ORUFI05G01700 ORUFI05G01740 ORUFI05G01750 ORUFI05G01780 ORUFI05G01790 ORUFI05G01800 ORUFI05G01820 ORUFI05G01830 ORUFI05G01870 ORUFI05G01880 ORUFI05G01900 ORUFI05G01910 ORUFI05G01920 ORUFI05G01930 ORUFI05G01940 ORUFI05G01950 ORUFI05G01970 ORUFI05G01980 ORUFI05G01990 ORUFI05G02000 ORUFI05G02030 ORUFI05G02050
ORUFI05G02070 ORUFI05G02080 ORUFI05G02150 ORUFI05G02170 ORUFI05G02180 ORUFI05G02190 ORUFI05G02260 ORUFI05G02270 ORUFI05G02300 ORUFI05G02310 ORUFI05G02320 ORUFI05G02330 ORUFI05G02340 ORUFI05G02370 ORUFI05G02400 ORUFI05G02420 ORUFI05G02440 ORUFI05G02460 ORUFI05G02500 ORUFI05G02540 ORUFI05G02590 ORUFI05G02610 ORUFI05G02670 ORUFI05G02740 ORUFI05G02760
ORUFI05G02770 ORUFI05G02780 ORUFI05G02800 ORUFI05G02810 ORUFI05G02830 ORUFI05G02840 ORUFI05G02870 ORUFI05G02900 ORUFI05G02910 ORUFI05G02920 ORUFI05G02930 ORUFI05G02940 ORUFI05G02950 ORUFI05G03000 ORUFI05G03030 ORUFI05G03060 ORUFI05G03070 ORUFI05G03090 ORUFI05G03100 ORUFI05G03110 ORUFI05G03120 ORUFI05G03130 ORUFI05G03140 ORUFI05G03160 ORUFI05G03170
ORUFI05G03200 ORUFI05G03210 ORUFI05G03260 ORUFI05G03270 ORUFI05G03280 ORUFI05G03300 ORUFI05G03320 ORUFI05G03330 ORUFI05G03350 ORUFI05G03360 ORUFI05G03380 ORUFI05G03410 ORUFI05G03420 ORUFI05G03430 ORUFI05G03450 ORUFI05G03490 ORUFI05G03510 ORUFI05G03520 ORUFI05G03530 ORUFI05G03550 ORUFI05G03570 ORUFI05G03580 ORUFI05G03590 ORUFI05G03600 ORUFI05G03610
ORUFI05G03620 ORUFI05G03630 ORUFI05G03660 ORUFI05G03670 ORUFI05G03680 ORUFI05G03700 ORUFI05G03710 ORUFI05G03720 ORUFI05G03740 ORUFI05G03750 ORUFI05G03760 ORUFI05G03770 ORUFI05G03800 ORUFI05G03810 ORUFI05G03840 ORUFI05G03850 ORUFI05G03870 ORUFI05G03920 ORUFI05G03930 ORUFI05G03940 ORUFI05G03950 ORUFI05G03960 ORUFI05G04020 ORUFI05G04040 ORUFI05G04050
ORUFI05G04060 ORUFI05G04070 ORUFI05G04080 ORUFI05G04090 ORUFI05G04100 ORUFI05G04110 ORUFI05G04160 ORUFI05G04170 ORUFI05G04180 ORUFI05G04190 ORUFI05G04210 ORUFI05G04230 ORUFI05G04240 ORUFI05G04250 ORUFI05G04280 ORUFI05G04300 ORUFI05G04320 ORUFI05G04360 ORUFI05G04370 ORUFI05G04440 ORUFI05G04490 ORUFI05G04510 ORUFI05G04530 ORUFI05G04560 ORUFI05G04590
ORUFI05G04600 ORUFI05G04610 ORUFI05G04620 ORUFI05G04630 ORUFI05G04660 ORUFI05G04730 ORUFI05G04770 ORUFI05G04780 ORUFI05G04800 ORUFI05G04860 ORUFI05G04870 ORUFI05G04900 ORUFI05G04910 ORUFI05G04960 ORUFI05G04970 ORUFI05G04980 ORUFI05G05020 ORUFI05G05040 ORUFI05G05080 ORUFI05G05090 ORUFI05G05100 ORUFI05G05110 ORUFI05G05130 ORUFI05G05140 ORUFI05G05160
ORUFI05G05190 ORUFI05G05240 ORUFI05G05250 ORUFI05G05270 ORUFI05G05320 ORUFI05G05340 ORUFI05G05360 ORUFI05G05370 ORUFI05G05380 ORUFI05G05390 ORUFI05G05410 ORUFI05G05420 ORUFI05G05430 ORUFI05G05440 ORUFI05G05460 ORUFI05G05470 ORUFI05G05510 ORUFI05G05580 ORUFI05G05590 ORUFI05G05610 ORUFI05G05620 ORUFI05G05640 ORUFI05G05650 ORUFI05G05670 ORUFI05G05680
ORUFI05G05710 ORUFI05G05720 ORUFI05G05750 ORUFI05G05770 ORUFI05G05780 ORUFI05G05790 ORUFI05G05800 ORUFI05G05810 ORUFI05G05870 ORUFI05G05910 ORUFI05G05930 ORUFI05G05960 ORUFI05G05970 ORUFI05G05980 ORUFI05G06030 ORUFI05G06040 ORUFI05G06050 ORUFI05G06060 ORUFI05G06070 ORUFI05G06080 ORUFI05G06130 ORUFI05G06160 ORUFI05G06210 ORUFI05G06220 ORUFI05G06230
ORUFI05G06260 ORUFI05G06270 ORUFI05G06290 ORUFI05G06300 ORUFI05G06310 ORUFI05G06320 ORUFI05G06330 ORUFI05G06350 ORUFI05G06360 ORUFI05G06380 ORUFI05G06400 ORUFI05G06420 ORUFI05G06430 ORUFI05G06440 ORUFI05G06450 ORUFI05G06480 ORUFI05G06490 ORUFI05G06540 ORUFI05G06550 ORUFI05G06560 ORUFI05G06580 ORUFI05G06590 ORUFI05G06640 ORUFI05G06690 ORUFI05G06700
ORUFI05G06710 ORUFI05G06720 ORUFI05G06770 ORUFI05G06810 ORUFI05G06840 ORUFI05G06850 ORUFI05G06860 ORUFI05G06870 ORUFI05G06880 ORUFI05G06920 ORUFI05G06940 ORUFI05G06970 ORUFI05G06980 ORUFI05G06990 ORUFI05G07020 ORUFI05G07060 ORUFI05G07070 ORUFI05G07080 ORUFI05G07090 ORUFI05G07270 ORUFI05G07310 ORUFI05G07320 ORUFI05G07330 ORUFI05G07350 ORUFI05G07360
ORUFI05G07380 ORUFI05G07410 ORUFI05G07490 ORUFI05G07500 ORUFI05G07530 ORUFI05G07540 ORUFI05G07550 ORUFI05G07560 ORUFI05G07570 ORUFI05G07620 ORUFI05G07630 ORUFI05G07640 ORUFI05G07740 ORUFI05G07770 ORUFI05G07780 ORUFI05G07810 ORUFI05G07830 ORUFI05G07950 ORUFI05G08010 ORUFI05G08020 ORUFI05G08090 ORUFI05G08100 ORUFI05G08130 ORUFI05G08170 ORUFI05G08210
ORUFI05G08220 ORUFI05G08230 ORUFI05G08250 ORUFI05G08280 ORUFI05G08290 ORUFI05G08300 ORUFI05G08340 ORUFI05G08400 ORUFI05G08440 ORUFI05G08460 ORUFI05G08470 ORUFI05G08480 ORUFI05G08500 ORUFI05G08520 ORUFI05G08530 ORUFI05G08560 ORUFI05G08600 ORUFI05G08640 ORUFI05G08690 ORUFI05G08710 ORUFI05G08720 ORUFI05G08730 ORUFI05G08740 ORUFI05G08790 ORUFI05G08830
ORUFI05G08930 ORUFI05G08970 ORUFI05G08980 ORUFI05G08990 ORUFI05G09010 ORUFI05G09060 ORUFI05G09120 ORUFI05G09180 ORUFI05G09190 ORUFI05G09210 ORUFI05G09230 ORUFI05G09270 ORUFI05G09290 ORUFI05G09300 ORUFI05G09310 ORUFI05G09320 ORUFI05G09330 ORUFI05G09370 ORUFI05G09380 ORUFI05G09390 ORUFI05G09410 ORUFI05G09420 ORUFI05G09430 ORUFI05G09540 ORUFI05G09580
ORUFI05G09620 ORUFI05G09630 ORUFI05G09640 ORUFI05G09670 ORUFI05G09680 ORUFI05G09710 ORUFI05G09770 ORUFI05G09800 ORUFI05G09880 ORUFI05G09920 ORUFI05G09940 ORUFI05G10040 ORUFI05G10090 ORUFI05G10100 ORUFI05G10110 ORUFI05G10130 ORUFI05G10140 ORUFI05G10160 ORUFI05G10170 ORUFI05G10180 ORUFI05G10210 ORUFI05G10230 ORUFI05G10240 ORUFI05G10250 ORUFI05G10260
ORUFI05G10300 ORUFI05G10320 ORUFI05G10330 ORUFI05G10340 ORUFI05G10350 ORUFI05G10370 ORUFI05G10380 ORUFI05G10410 ORUFI05G10420 ORUFI05G10460 ORUFI05G10490 ORUFI05G10510 ORUFI05G10550 ORUFI05G10600 ORUFI05G10620 ORUFI05G10640 ORUFI05G10700 ORUFI05G10730 ORUFI05G10760 ORUFI05G10780 ORUFI05G10840 ORUFI05G10860 ORUFI05G10890 ORUFI05G10900 ORUFI05G10940
ORUFI05G10950 ORUFI05G10990 ORUFI05G11000 ORUFI05G11030 ORUFI05G11040 ORUFI05G11060 ORUFI05G11070 ORUFI05G11090 ORUFI05G11160 ORUFI05G11190 ORUFI05G11200 ORUFI05G11230 ORUFI05G11250 ORUFI05G11280 ORUFI05G11290 ORUFI05G11350 ORUFI05G11390 ORUFI05G11400 ORUFI05G11450 ORUFI05G11460 ORUFI05G11520 ORUFI05G11530 ORUFI05G11550 ORUFI05G11580 ORUFI05G11590
ORUFI05G11600 ORUFI05G11610 ORUFI05G11650 ORUFI05G11660 ORUFI05G11680 ORUFI05G11690 ORUFI05G11700 ORUFI05G11750 ORUFI05G11790 ORUFI05G11810 ORUFI05G11850 ORUFI05G11860 ORUFI05G11880 ORUFI05G11900 ORUFI05G11920 ORUFI05G11940 ORUFI05G12030 ORUFI05G12040 ORUFI05G12050 ORUFI05G12070 ORUFI05G12080 ORUFI05G12100 ORUFI05G12140 ORUFI05G12150 ORUFI05G12160
ORUFI05G12170 ORUFI05G12200 ORUFI05G12210 ORUFI05G12240 ORUFI05G12290 ORUFI05G12330 ORUFI05G12340 ORUFI05G12350 ORUFI05G12410 ORUFI05G12420 ORUFI05G12440 ORUFI05G12450 ORUFI05G12490 ORUFI05G12500 ORUFI05G12530 ORUFI05G12540 ORUFI05G12580 ORUFI05G12600 ORUFI05G12630 ORUFI05G12640 ORUFI05G12650 ORUFI05G12660 ORUFI05G12680 ORUFI05G12720 ORUFI05G12730
ORUFI05G12750 ORUFI05G12770 ORUFI05G12780 ORUFI05G12790 ORUFI05G12800 ORUFI05G12830 ORUFI05G12840 ORUFI05G12850 ORUFI05G12890 ORUFI05G12900 ORUFI05G12970 ORUFI05G13070 ORUFI05G13080 ORUFI05G13090 ORUFI05G13100 ORUFI05G13140 ORUFI05G13150 ORUFI05G13200 ORUFI05G13220 ORUFI05G13250 ORUFI05G13260 ORUFI05G13270 ORUFI05G13340 ORUFI05G13390 ORUFI05G13410
ORUFI05G13430 ORUFI05G13440 ORUFI05G13450 ORUFI05G13480 ORUFI05G13490 ORUFI05G13500 ORUFI05G13540 ORUFI05G13550 ORUFI05G13570 ORUFI05G13580 ORUFI05G13590 ORUFI05G13610 ORUFI05G13630 ORUFI05G13640 ORUFI05G13680 ORUFI05G13700 ORUFI05G13730 ORUFI05G13740 ORUFI05G13760 ORUFI05G13810 ORUFI05G13820 ORUFI05G13830 ORUFI05G13850 ORUFI05G13870 ORUFI05G13880
ORUFI05G13900 ORUFI05G13930 ORUFI05G13940 ORUFI05G13950 ORUFI05G13980 ORUFI05G14000 ORUFI05G14020 ORUFI05G14050 ORUFI05G14080 ORUFI05G14110 ORUFI05G14120 ORUFI05G14130 ORUFI05G14150 ORUFI05G14160 ORUFI05G14180 ORUFI05G14190 ORUFI05G14210 ORUFI05G14220 ORUFI05G14250 ORUFI05G14260 ORUFI05G14270 ORUFI05G14280 ORUFI05G14330 ORUFI05G14350 ORUFI05G14370
ORUFI05G14390 ORUFI05G14400 ORUFI05G14410 ORUFI05G14430 ORUFI05G14490 ORUFI05G14500 ORUFI05G14510 ORUFI05G14520 ORUFI05G14550 ORUFI05G14560 ORUFI05G14590 ORUFI05G14600 ORUFI05G14620 ORUFI05G14670 ORUFI05G14700 ORUFI05G14720 ORUFI05G14760 ORUFI05G14770 ORUFI05G14780 ORUFI05G14810 ORUFI05G14830 ORUFI05G14880 ORUFI05G14890 ORUFI05G14900 ORUFI05G14920
ORUFI05G14940 ORUFI05G14960 ORUFI05G15000 ORUFI05G15040 ORUFI05G15080 ORUFI05G15140 ORUFI05G15170 ORUFI05G15180 ORUFI05G15200 ORUFI05G15210 ORUFI05G15240 ORUFI05G15270 ORUFI05G15280 ORUFI05G15290 ORUFI05G15300 ORUFI05G15340 ORUFI05G15350 ORUFI05G15370 ORUFI05G15380 ORUFI05G15390 ORUFI05G15410 ORUFI05G15420 ORUFI05G15460 ORUFI05G15500 ORUFI05G15510
ORUFI05G15530 ORUFI05G15570 ORUFI05G15580 ORUFI05G15640 ORUFI05G15650 ORUFI05G15680 ORUFI05G15690 ORUFI05G15700 ORUFI05G15710 ORUFI05G15720 ORUFI05G15740 ORUFI05G15770 ORUFI05G15780 ORUFI05G15790 ORUFI05G15800 ORUFI05G15820 ORUFI05G15880 ORUFI05G15890 ORUFI05G15950 ORUFI05G15960 ORUFI05G15980 ORUFI05G15990 ORUFI05G16010 ORUFI05G16040 ORUFI05G16060
ORUFI05G16070 ORUFI05G16080 ORUFI05G16140 ORUFI05G16160 ORUFI05G16170 ORUFI05G16190 ORUFI05G16230 ORUFI05G16240 ORUFI05G16270 ORUFI05G16290 ORUFI05G16310 ORUFI05G16360 ORUFI05G16370 ORUFI05G16400 ORUFI05G16410 ORUFI05G16480 ORUFI05G16490 ORUFI05G16500 ORUFI05G16580 ORUFI05G16590 ORUFI05G16600 ORUFI05G16650 ORUFI05G16680 ORUFI05G16710 ORUFI05G16720
ORUFI05G16730 ORUFI05G16760 ORUFI05G16770 ORUFI05G16780 ORUFI05G16800 ORUFI05G16850 ORUFI05G16870 ORUFI05G16880 ORUFI05G16930 ORUFI05G16940 ORUFI05G16960 ORUFI05G16970 ORUFI05G16980 ORUFI05G17010 ORUFI05G17030 ORUFI05G17050 ORUFI05G17060 ORUFI05G17070 ORUFI05G17110 ORUFI05G17130 ORUFI05G17170 ORUFI05G17180 ORUFI05G17190 ORUFI05G17200 ORUFI05G17210
ORUFI05G17230 ORUFI05G17240 ORUFI05G17250 ORUFI05G17260 ORUFI05G17290 ORUFI05G17310 ORUFI05G17330 ORUFI05G17360 ORUFI05G17370 ORUFI05G17390 ORUFI05G17420 ORUFI05G17440 ORUFI05G17460 ORUFI05G17500 ORUFI05G17510 ORUFI05G17540 ORUFI05G17550 ORUFI05G17560 ORUFI05G17600 ORUFI05G17610 ORUFI05G17620 ORUFI05G17630 ORUFI05G17650 ORUFI05G17680 ORUFI05G17690
ORUFI05G17700 ORUFI05G17710 ORUFI05G17730 ORUFI05G17770 ORUFI05G17810 ORUFI05G17830 ORUFI05G17840 ORUFI05G17850 ORUFI05G17870 ORUFI05G17880 ORUFI05G17910 ORUFI05G17930 ORUFI05G17950 ORUFI05G17960 ORUFI05G17970 ORUFI05G17980 ORUFI05G17990 ORUFI05G18040 ORUFI05G18070 ORUFI05G18080 ORUFI05G18090 ORUFI05G18100 ORUFI05G18130 ORUFI05G18150 ORUFI05G18200
ORUFI05G18210 ORUFI05G18220 ORUFI05G18230 ORUFI05G18240 ORUFI05G18290 ORUFI05G18320 ORUFI05G18330 ORUFI05G18340 ORUFI05G18350 ORUFI05G18490 ORUFI05G18500 ORUFI05G18530 ORUFI05G18540 ORUFI05G18550 ORUFI05G18560 ORUFI05G18590 ORUFI05G18600 ORUFI05G18610 ORUFI05G18620 ORUFI05G18630 ORUFI05G18650 ORUFI05G18660 ORUFI05G18690 ORUFI05G18710 ORUFI05G18720

Regulon: ORUFI01G08530 targets
